Organism: Methanoculleus bourgensis, genome GCF_900036045.1 (Euryarchaeota); 15 of 24 orthologous groups of one pathway present.

- CysG, Uroporphyrinogen-III C-methyltransferase (COG0007; EC 2.1.1.107): MAB1_RS09805 (WP_062264817.1, 266 aa)
- CobF, Precorrin-2 methylase (COG2243; EC 2.1.1.130): MAB1_RS08015 (WP_062264108.1, 205 aa)
- CobJ, Precorrin-3B methylase (COG1010; EC 2.1.1.131): MAB1_RS08030 (WP_062264111.1, 264 aa)
- CobM, Precorrin-4 methylase (COG2875; EC 2.1.1.133;EC 2.1.1.271): MAB1_RS08020 (WP_062266536.1, 238 aa)
- CobL, Precorrin-6B methylase 2 (COG2242; EC 2.1.1.132): MAB1_RS02875 (WP_062262011.1, 279 aa), MAB1_RS08010 (WP_062264105.1, 176 aa)
- CobH, Precorrin-8X methylmutase CbiC/CobH (COG2082; EC 5.4.99.61): MAB1_RS08035 (WP_062264114.1, 226 aa)
- CobB, Cobyrinic acid a,c-diamide synthase (COG1797; EC 6.3.5.9;EC6.3.5.11): MAB1_RS03795 (WP_062262339.1, 126 aa), MAB1_RS12690 (WP_062265917.1, 454 aa)
- CobN, Cobalamin biosynthesis protein CobN, Mg-chelatase (COG1429; EC 6.6.1.2): MAB1_RS16805 (WP_272946997.1, 635 aa)
- BtuR, ATP:corrinoid adenosyltransferase (COG2109; EC 2.5.1.17): MAB1_RS10195 (WP_062264965.1, 171 aa)
- CobQ, Cobyric acid synthase (COG1492; EC 6.3.5.10): MAB1_RS01355 (WP_062261368.1, 487 aa)
- CbiB, Cobalamin biosynthesis protein CobD/CbiB (COG1270; EC 6.3.1.10): MAB1_RS00035 (WP_062260865.1, 306 aa)
- CobY, GTP:adenosylcobinamide-phosphate guanylyltransferase (COG2266; EC 2.7.7.62): MAB1_RS11520 (WP_062265437.1, 201 aa)
- CbiD, Cobalt-precorrin-5B methyltransferase (COG1903; EC 2.1.1.195): MAB1_RS08040 (WP_062264117.1, 338 aa)
- CobT, NaMN:DMB phosphoribosyltransferase (COG2038; EC 2.4.2.21): MAB1_RS05520 (WP_014866969.1, 338 aa)
- CbiZ, Adenosylcobinamide hydrolase (COG1865; EC 3.5.1.90): MAB1_RS12940 (WP_062266019.1, 295 aa)
Not found in this genome: CobK (COG2099), CobL (COG2241), CobT2 (COG4547), PduO (COG2096), CobU (COG2087), CobS (COG0368), CbiK (COG4822), SirB (COG2138), CbiG (COG2073)

Pathway or system: Cobalamine/B12 biosynthesis.
